Organism: Metabacillus sediminilitoris DSL-17, genome GCF_009720625.1 (Bacilli); 17 of 23 orthologous groups of one pathway present.

- AroGA, 3-deoxy-D-arabino-heptulosonate 7-phosphate (DAHP) synthase (COG2876; EC 2.5.1.54): GMB29_RS21115 (WP_136352063.1, 358 aa)
- AroB, 3-dehydroquinate synthetase (COG0337; EC 4.2.3.4): GMB29_RS16550 (WP_136351082.1, 365 aa)
- AroQ, 3-dehydroquinate dehydratase (COG0757; EC 4.2.1.10): GMB29_RS19195 (WP_136353376.1, 148 aa)
- AroE, Shikimate 5-dehydrogenase (COG0169; EC 1.1.1.25): GMB29_RS07605 (WP_136357695.1, 277 aa), GMB29_RS20045 (WP_136353345.1, 280 aa), GMB29_RS22460 (WP_136352685.1, 313 aa)
- AroK, Shikimate kinase (COG0703; EC 2.7.1.71): GMB29_RS19495 (WP_136353136.1, 165 aa)
- AroA, 5-enolpyruvylshikimate-3-phosphate synthase (COG0128; EC 2.5.1.19): GMB29_RS16505 (WP_136351074.1, 431 aa)
- AroC, Chorismate synthase (COG0082; EC 4.2.3.5): GMB29_RS16555 (WP_136351083.1, 390 aa)
- PheA, Chorismate mutase (COG1605; EC 5.4.99.5): GMB29_RS21115 (WP_136352063.1, 358 aa)
- AroH, Chorismate mutase AroH (COG4401; EC 5.4.99.5): GMB29_RS16545 (WP_136351456.1, 121 aa)
- PheA2, Prephenate dehydratase (COG0077; EC 4.2.1.51): GMB29_RS07460 (WP_136357645.1, 177 aa), GMB29_RS20345 (WP_136352172.1, 293 aa)
- TyrA, Prephenate dehydrogenase (COG0287; EC 1.3.1.12): GMB29_RS16510 (WP_136351075.1, 367 aa)
- TrpE, Anthranilate/para-aminobenzoate synthases component I (COG0147): GMB29_RS00440 (WP_136358234.1, 471 aa), GMB29_RS16540 (WP_136351081.1, 504 aa)
- PabA, Anthranilate/para-aminobenzoate synthase component II (glutamine amidotransferase) (COG0512): GMB29_RS00445 (WP_136358236.1, 194 aa)
- TrpD, Anthranilate phosphoribosyltransferase glycosyltransferase domain (COG0547; EC 2.4.2.18): GMB29_RS16535 (WP_136351080.1, 339 aa)
- TrpC, Indole-3-glycerol phosphate synthase (COG0134; EC 4.1.1.48): GMB29_RS16530 (WP_136351079.1, 254 aa)
- TrpA, Tryptophan synthase alpha chain (COG0159; EC 4.2.1.20): GMB29_RS16520 (WP_136351077.1, 264 aa)
- TrpB, Tryptophan synthase beta chain (COG0133; EC 4.2.1.20): GMB29_RS16525 (WP_235883114.1, 408 aa)
Not found in this genome: AroG1 (COG0722), AroG2 (COG3200), AroD (COG0710), AroK2 (COG1685), TrpF (COG0135), TrpB2 (COG1350)

Pathway or system: Aromatic amino acid biosynthesis.
